Organism: Flavobacterium alvei. Proteins placed by automatic annotation (unreviewed entries).

Sub-pathway: S-adenosyl-L-methionine from L-methionine
Step 1 of 1: methionine adenosyltransferase (EC 2.5.1.6). Genes: metK (C3L50_07255, A0A2S5ACX6)
  L-methionine + ATP + H2O = S-adenosyl-L-methionine + phosphate + diphosphate [RHEA:21080]

Pathway: S-adenosyl-L-methionine biosynthesis (amino-acid biosynthesis) in Flavobacterium alvei.
